beta-Alanine metabolism - Apostichopus japonicus (Japanese sea cucumber)
KEGG pathway ajj00410
Organism: Apostichopus japonicus (Japanese sea cucumber) (Eukaryotes > Animals > other Deuterostomes > Echinoderms)
Genes are placed on KEGG's reference pathway by orthology. The organism may not use every step.
Only part of this genome's gene assignments is listed here.
Class: Metabolism > Metabolism of other amino acids

Pyrimidine degradation, uracil => beta-alanine, thymine => 3-aminoisobutanoate (module M00046, complete in this genome):
(1) Uracil <=> 5,6-Dihydrouracil. 5,6-Dihydrouracil + NADP+ <=> Uracil + NADPH + H+ (R00978, EC 1.3.1.2). Catalysed by dihydropyrimidine dehydrogenase (NADP+): 139976002.
(2) 5,6-Dihydrouracil <=> 3-Ureidopropionate. 5,6-Dihydrouracil + H2O <=> 3-Ureidopropionate (R02269, EC 3.5.2.2). Catalysed by dihydropyrimidinase: 139982058.
(3) 3-Ureidopropionate <=> beta-Alanine. 3-Ureidopropionate + H2O <=> beta-Alanine + CO2 + Ammonia (R00905, EC 3.5.1.6). Catalysed by beta-ureidopropionase: 139980512.
(4) New starting compound: Thymine => (R)-5,6-Dihydrothymine. (R)-5,6-Dihydrothymine + NADP+ <=> Thymine + NADPH + H+ (R01415, EC 1.3.1.2). Catalysed by dihydropyrimidine dehydrogenase (NADP+): 139976002.
(5) (R)-5,6-Dihydrothymine => (R)-3-Ureidoisobutyrate. (R)-5,6-Dihydrothymine + H2O <=> (R)-3-Ureidoisobutyrate (R03055, EC 3.5.2.2). Catalysed by dihydropyrimidinase: 139982058.
(6) (R)-3-Ureidoisobutyrate => (R)-3-Amino-2-methylpropanoate. (R)-3-Ureidoisobutyrate + H2O <=> (R)-3-Amino-2-methylpropanoate + CO2 + Ammonia (R04666, EC 3.5.1.6). Catalysed by beta-ureidopropionase: 139980512.

Malonate semialdehyde pathway, propanoyl-CoA => acetyl-CoA (module M00013, partly present):
(1) Propanoyl-CoA <=> Propenoyl-CoA. Electron-transferring flavoprotein + Propanoyl-CoA <=> Reduced electron-transferring flavoprotein + Propenoyl-CoA (R04432, EC 1.3.8.1). Catalysed by butyryl-CoA dehydrogenase: 139980673, 139981644. Alternatively: Propanoyl-CoA + Oxygen <=> Propenoyl-CoA + Hydrogen peroxide (R12356, EC 1.3.3.6). Catalysed by acyl-CoA oxidase: 139954873, 139954887, 139977419, 139980617, 139984050.
(2) Propenoyl-CoA <=> 3-Hydroxypropionyl-CoA. 3-Hydroxypropionyl-CoA <=> Propenoyl-CoA + H2O (R03045, EC 4.2.1.17). Catalysed by enoyl-CoA hydratase: 139960436; enoyl-CoA hydratase / 3-hydroxyacyl-CoA dehydrogenase / 3,2-trans-enoyl-CoA isomerase: 139958954, 139976431; enoyl-CoA hydratase / long-chain 3-hydroxyacyl-CoA dehydrogenase: 139973063.
(3) 3-Hydroxypropionyl-CoA <=> 3-Hydroxypropanoate. 3-Hydroxypropanoate + CoA <=> 3-Hydroxypropionyl-CoA + H2O (R03158, EC 3.1.2.4). Catalysed by 3-hydroxyisobutyryl-CoA hydrolase: 139966362.
(4) 3-Hydroxypropanoate <=> 3-Oxopropanoate. Reaction R01608.
(5) 3-Oxopropanoate => Acetyl-CoA. Reaction R00705 or R00706.

Further reactions:
beta-Alanine <=> 3-Oxopropanoate. beta-Alanine + 2-Oxoglutarate <=> 3-Oxopropanoate + L-Glutamate (R00908, EC 2.6.1.19). Catalysed by 4-aminobutyrate aminotransferase / (S)-3-amino-2-methylpropionate transaminase: 139959423.
Carnosine => beta-Alanine + L-Histidine. Carnosine + H2O <=> beta-Alanine + L-Histidine (R01166, EC 3.4.13.18). Catalysed by cytosolic nonspecific dipeptidase: 139969532.
L-Aspartate => beta-Alanine. L-Aspartate <=> beta-Alanine + CO2 (R00489, EC 4.1.1.11, 4.1.1.15). Catalysed by glutamate decarboxylase: 139966951; sulfinoalanine decarboxylase / aspartate 1-decarboxylase: 139966110, 139966111, 139966256.
Malonyl-CoA => Acetyl-CoA. Malonyl-CoA <=> Acetyl-CoA + CO2 (R00233, EC 4.1.1.9). Catalysed by malonyl-CoA decarboxylase: 139962784.
3-Aminopropanal => beta-Alanine. 3-Aminopropanal + NAD+ + H2O <=> beta-Alanine + NADH + H+ (R00904, EC 1.2.1.3, 1.2.1.5). Catalysed by aldehyde dehydrogenase (NAD+): 139960405, 139960406, 139969724, 139982342, 139982429, 139982793; aldehyde dehydrogenase (NAD(P)+): 139982428; aldehyde dehydrogenase family 9 member A1: 139963390, 139963556; aldehyde dehydrogenase family 7 member A1: 139978666.
4-Aminobutyraldehyde => 4-Aminobutanoate. 4-Aminobutyraldehyde + NAD+ + H2O <=> 4-Aminobutanoate + NADH + H+ (R02549, EC 1.2.1.3). Catalysed by aldehyde dehydrogenase (NAD+): 139960405, 139960406, 139969724, 139982342, 139982429, 139982793; aldehyde dehydrogenase family 9 member A1: 139963390, 139963556; aldehyde dehydrogenase family 7 member A1: 139978666.

Modules complete in this genome:
Pyrimidine degradation, uracil => beta-alanine, thymine => 3-aminoisobutanoate (M00046)
